Folate metabolism in Rattus norvegicus
Subsystem of Rat-GEM, a genome-scale metabolic model of Rattus norvegicus, version 2.1.0. It holds 64 reactions and 17 genes.

reaction | equation | compartment | EC | gene rule | PMID
MAR03925: 5,6,7,8-tetrahydrobiopterin:NAD+ oxidoreductase | dihydrobiopterin + H+ + NADH ⇌ NAD+ + tetrahydrobiopterin | cytosol | 1.5.1.34 | Qdpr | 7317032
MAR04654: dihydrofolate:NAD+ oxidoreductase | folate + NADH ⇌ dihydrofolate + NAD+ | cytosol | 1.5.1.3 | Dhfr | 15153070, 1631094, 6882460
MAR04332: 5,6,7,8-tetrahydrofolate:NAD+ oxidoreductase | dihydrofolate + H+ + NADH ⇌ NAD+ + THF | cytosol | 1.5.1.3 | Dhfr | 15153070, 1631094, 6882460
MAR03972: formaldehyde to 5,10-methylene-THF conversion | formaldehyde + THF → 5,10-methylene-THF + H2O | cytosol | - | - | -
MAR04442: 5,10-methylenetetrahydrofolate:NADP+ oxidoreductase | 5,10-methenyl-THF + NADPH ⇌ 5,10-methylene-THF + NADP+ | cytosol | 1.5.1.5 | Mthfd1 | 12937168, 14597174, 15033905, 16171773, 23838, 3053686, 8218174
MAR04446: 5-methyltetrahydrofolate:NADP+ oxidoreductase | 5,10-methylene-THF + 2 H+ + NADPH → 5-methyl-THF + NADP+ | cytosol | 1.5.1.20 | Mthfr | 7920641
MAR04448: 5-methyltetrahydrofolate:NAD+ oxidoreductase | 5,10-methylene-THF + 2 H+ + NADH → 5-methyl-THF + NAD+ | cytosol | 1.5.1.20 | Mthfr | 1119805, 2383427
MAR08144: 5,10-methylenetetrahydrofolate:NAD+ oxidoreductase | 5,10-methenyl-THF + NADH ⇌ 5,10-methylene-THF + NAD+ | cytosol | 1.5.1.5 | Mthfd1 | -
MAR04333: 5,6,7,8-tetrahydrofolate:NADP+ oxidoreductase | dihydrofolate + H+ + NADPH ⇌ NADP+ + THF | cytosol | 1.5.1.3 | Dhfr | 15153070, 16171773, 1631094, 6882460, 962851
MAR04338: Formate:tetrahydrofolate ligase (ADP-forming) | ATP + formate + THF → 10-formyl-THF + ADP + Pi | cytosol | 3.5.4.9, 6.3.4.3 | Mthfd1 | 12024029, 16171773, 3053686
MAR04336: 10-formyltetrahydrofolate:NADP+ oxidoreductase | 10-formyl-THF + H2O + NADP+ → CO2 + H+ + NADPH + THF | cytosol | 1.5.1.6 | Aldh1l2 or Aldh1l1 | 10204077, 12065246, 2733692, 3196754
MAR08108: folylpolyglutamate synthase (glutamate) | 4 ATP + 4 glutamate + THF → 4 ADP + 4 H+ + pentaglutamyl-folate(THF) + 4 Pi | cytosol | 6.3.2.17 | Fpgs | -
MAR08109: folylpolyglutamate synthase (glutamate) | ATP + glutamate + pentaglutamyl-folate(THF) → ADP + H+ + hexaglutamyl-folate(THF) + Pi | cytosol | 6.3.2.17 | Fpgs | -
MAR08110: folylpolyglutamate synthase (glutamate) | ATP + glutamate + hexaglutamyl-folate(THF) → ADP + H+ + heptaglutamyl-folate(THF) + Pi | cytosol | 6.3.2.17 | Fpgs | -
MAR04503: 5,10-Methenyltetrahydrofolate 5-hydrolase (decyclizing) | 10-formyl-THF + H+ ⇌ 5,10-methenyl-THF + H2O | cytosol | 3.5.4.9 | Mthfd1 | 12937168, 16171773, 3053686
MAR03929: 5-Formiminotetrahydrofolate ammonia-lyase (cyclizing) | 5,10-methenyl-THF + NH3 ⇌ 5-formiminotetrahydrofolate + H+ | cytosol | 4.3.1.4 | Ftcd | 10673422, 10773664, 14697341, 15272307, 7050870
MAR07908: 10-Formyltetrahydrofolate:L-glutamate ligase (ADP-forming) | 10-formyl-THF + 4 ATP + 4 glutamate → 10-formyl-THF-glu(5) + 4 ADP + 4 H+ + 4 Pi | cytosol | 6.3.2.17 | Fpgs | -
MAR07910: folylpolyglutamate synthase (10-formyl-THF-glu(5)) | 10-formyl-THF-glu(5) + ATP + glutamate → 10-formyl-THF-glu(6) + ADP + H+ + Pi | cytosol | 6.3.2.17 | Fpgs | -
MAR07912: folylpolyglutamate synthase (10-formyl-THF-glu(6)) | 10-formyl-THF-glu(6) + ATP + glutamate → 10-formyl-THF-glu(7) + ADP + H+ + Pi | cytosol | 6.3.2.17 | Fpgs | -
MAR04655: dihydrofolate:NADP+ oxidoreductase | folate + NADPH ⇌ dihydrofolate + NADP+ | cytosol | 1.5.1.3 | Dhfr | 15153070, 16171773, 1631094, 4396284, 6882460, 962851
MAR08105: folylpolyglutamate synthase (dihydrofolate) | 4 ATP + dihydrofolate + 4 glutamate → 4 ADP + 4 H+ + pentaglutamyl-folate(DHF) + 4 Pi | cytosol | 6.3.2.17 | Fpgs | -
MAR08106: folylpolyglutamate synthase (glutamate) | ATP + glutamate + pentaglutamyl-folate(DHF) → ADP + H+ + hexaglutamyl-folate(DHF) + Pi | cytosol | 6.3.2.17 | Fpgs | -
MAR08107: folylpolyglutamate synthase (glutamate) | ATP + glutamate + hexaglutamyl-folate(DHF) → ADP + H+ + heptaglutamyl-folate(DHF) + Pi | cytosol | 6.3.2.17 | Fpgs | -
MAR04656: dihydrofolate:NADP+ oxidoreductase | folate + NADPH → dihydrofolate + NADP+ | mitochondria | 1.5.1.3 | Dhfr | 15153070, 16171773, 1631094, 4396284, 6882460, 962851
MAR04335: 5,6,7,8-tetrahydrofolate:NADP+ oxidoreductase | dihydrofolate + H+ + NADPH ⇌ NADP+ + THF | mitochondria | 1.5.1.3 | Dhfr | 15153070, 16171773, 1631094, 6882460, 962851
MAR04340: Formate:tetrahydrofolate ligase (ADP-forming) | ATP + formate + THF → 10-formyl-THF + ADP + Pi | mitochondria | 3.5.4.9, 6.3.4.3 | Mthfd2 or Mthfd1l or Mthfd2l | 12024029, 16171773, 3053686
MAR04505: 5,10-Methenyltetrahydrofolate 5-hydrolase (decyclizing) | 10-formyl-THF + H+ ⇌ 5,10-methenyl-THF + H2O | mitochondria | 3.5.4.9 | Mthfd2 or Mthfd1l or Mthfd2l | 12937168, 16171773, 3053686
MAR04440: 5,10-methylenetetrahydrofolate:NAD+ oxidoreductase | 5,10-methenyl-THF + NADH ⇌ 5,10-methylene-THF + NAD+ | mitochondria | 1.5.1.15 | Mthfd2 or Mthfd2l | 12024029, 1392622, 16171773, 3258307, 8218174
MAR04444: 5,10-methylenetetrahydrofolate:NADP+ oxidoreductase | 5,10-methenyl-THF + NADPH ⇌ 5,10-methylene-THF + NADP+ | mitochondria | 1.5.1.5 | Mthfd2 or Mthfd1 or Mthfd1l | 12937168, 14597174, 15033905, 16171773, 23838, 3053686, 8218174
MAR04665: serine hydroxymethyltransferase (5,10-methenyl-THF) | 5,10-methenyl-THF + H2O → 5-formyl-THF + H+ | mitochondria | 2.1.2.10 | Shmt2 | 11087421
MAR04666: 5-Formyltetrahydrofolate cyclo-ligase (ADP-forming) | 5-formyl-THF + ATP → 5,10-methenyl-THF + ADP + Pi | mitochondria | 6.3.3.2 | Mthfs | 12207015, 12764149, 8522195
MAR07909: 10-Formyltetrahydrofolate:L-glutamate ligase (ADP-forming) | 10-formyl-THF + 4 ATP + 4 glutamate → 10-formyl-THF-glu(5) + 4 ADP + 4 H+ + 4 Pi | mitochondria | 6.3.2.17 | Fpgs | -
MAR07911: folylpolyglutamate synthase (10-formyl-THF-glu(5)) | 10-formyl-THF-glu(5) + ATP + glutamate → 10-formyl-THF-glu(6) + ADP + H+ + Pi | mitochondria | 6.3.2.17 | Fpgs | -
MAR07913: folylpolyglutamate synthase (10-formyl-THF-glu(6)) | 10-formyl-THF-glu(6) + ATP + glutamate → 10-formyl-THF-glu(7) + ADP + H+ + Pi | mitochondria | 6.3.2.17 | Fpgs | -
MAR08115: folylpolyglutamate synthase (glutamate) | 4 ATP + 4 glutamate + THF → 4 ADP + 4 H+ + pentaglutamyl-folate(THF) + 4 Pi | mitochondria | 6.3.2.17 | Fpgs | -
MAR08116: folylpolyglutamate synthase (glutamate) | ATP + glutamate + pentaglutamyl-folate(THF) → ADP + H+ + hexaglutamyl-folate(THF) + Pi | mitochondria | 6.3.2.17 | Fpgs | -
MAR08117: folylpolyglutamate synthase (glutamate) | ATP + glutamate + hexaglutamyl-folate(THF) → ADP + H+ + heptaglutamyl-folate(THF) + Pi | mitochondria | 6.3.2.17 | Fpgs | -
MAR08112: folylpolyglutamate synthase (dihydrofolate) | 4 ATP + dihydrofolate + 4 glutamate → 4 ADP + 4 H+ + pentaglutamyl-folate(DHF) + 4 Pi | mitochondria | 6.3.2.17 | Fpgs | -
MAR08113: folylpolyglutamate synthase (glutamate) | ATP + glutamate + pentaglutamyl-folate(DHF) → ADP + H+ + hexaglutamyl-folate(DHF) + Pi | mitochondria | 6.3.2.17 | Fpgs | -
MAR08114: folylpolyglutamate synthase (glutamate) | ATP + glutamate + hexaglutamyl-folate(DHF) → ADP + H+ + heptaglutamyl-folate(DHF) + Pi | mitochondria | 6.3.2.17 | Fpgs | -
MAR07145: GTP 3',8-cyclase [(8S)-3',8-cyclo-7,8-dihydroguanosine 5'-triphosphate-forming] | GTP + H2O → cPMP + PPi | cytosol | 4.1.99.22, 4.6.1.17 | Mocs1 | -
MAR07146: molybdenum cofactor synthesis (cPMP) | cPMP + 7 H+ + 8 NADPH + 2 PAPS → 8 H2O + molybdopterin + 8 NADP+ + 2 PAP | cytosol | 2.8.1.12 | Mocs2 | -
MAR07147: ATP:molybdopterin adenylyltransferase | ATP + H+ + molybdopterin → adenylated molybdopterin + PPi | cytosol | 2.7.7.75 | Gphn | -
MAR07922: gamma-glutamyl hydrolase (10-formyl-THF-glu(7)) | 10-formyl-THF-glu(7) + H2O → 10-formyl-THF-glu(6) + glutamate | extracellular | 3.4.19.9 | Ggh | -
MAR07921: gamma-glutamyl hydrolase (10-formyl-THF-glu(6)) | 10-formyl-THF-glu(6) + H2O → 10-formyl-THF-glu(5) + glutamate | extracellular | 3.4.19.9 | Ggh | -
MAR07920: gamma-glutamyl hydrolase (10-formyl-THF-glu(5)) | 10-formyl-THF-glu(5) + 4 H2O → 10-formyl-THF + 4 glutamate | extracellular | 3.4.19.9 | Ggh | -
MAR07925: gamma-glutamyl hydrolase (10-formyl-THF-glu(7)) | 10-formyl-THF-glu(7) + H2O → 10-formyl-THF-glu(6) + glutamate | lysosome | 3.4.19.9 | Ggh | -
MAR07919: gamma-glutamyl hydrolase (10-formyl-THF-glu(6)) | 10-formyl-THF-glu(6) + H2O → 10-formyl-THF-glu(5) + glutamate | lysosome | 3.4.19.9 | Ggh | -
MAR07916: gamma-glutamyl hydrolase (10-formyl-THF-glu(5)) | 10-formyl-THF-glu(5) + 4 H2O → 10-formyl-THF + 4 glutamate | lysosome | 3.4.19.9 | Ggh | -
MAR08139: gamma-glutamyl hydrolase (heptaglutamyl-folate(DHF)) | H2O + heptaglutamyl-folate(DHF) → glutamate + hexaglutamyl-folate(DHF) | extracellular | 3.4.19.9 | Ggh | -
MAR08135: gamma-glutamyl hydrolase (hexaglutamyl-folate(DHF)) | H2O + hexaglutamyl-folate(DHF) → glutamate + pentaglutamyl-folate(DHF) | extracellular | 3.4.19.9 | Ggh | -
MAR08129: gamma-glutamyl hydrolase (pentaglutamyl-folate(DHF)) | 4 H2O + pentaglutamyl-folate(DHF) → dihydrofolate + 4 glutamate | extracellular | 3.4.19.9 | Ggh | -
MAR08140: gamma-glutamyl hydrolase (heptaglutamyl-folate(DHF)) | H2O + heptaglutamyl-folate(DHF) → glutamate + hexaglutamyl-folate(DHF) | lysosome | 3.4.19.9 | Ggh | -
MAR08136: gamma-glutamyl hydrolase (hexaglutamyl-folate(DHF)) | H2O + hexaglutamyl-folate(DHF) → glutamate + pentaglutamyl-folate(DHF) | lysosome | 3.4.19.9 | Ggh | -
MAR08130: gamma-glutamyl hydrolase (pentaglutamyl-folate(DHF)) | 4 H2O + pentaglutamyl-folate(DHF) → dihydrofolate + 4 glutamate | lysosome | 3.4.19.9 | Ggh | -
MAR08141: gamma-glutamyl hydrolase (heptaglutamyl-folate(THF)) | H2O + heptaglutamyl-folate(THF) → glutamate + hexaglutamyl-folate(THF) | extracellular | 3.4.19.9 | Ggh | -
MAR08137: gamma-glutamyl hydrolase (hexaglutamyl-folate(THF)) | H2O + hexaglutamyl-folate(THF) → glutamate + pentaglutamyl-folate(THF) | extracellular | 3.4.19.9 | Ggh | -
MAR08132: tetrahydropteroyl-poly-gamma-glutamate gamma-glutamylhydrolase | 4 H2O + pentaglutamyl-folate(THF) → 4 glutamate + THF | extracellular | 3.4.19.9 | Ggh | -
MAR08142: gamma-glutamyl hydrolase (heptaglutamyl-folate(THF)) | H2O + heptaglutamyl-folate(THF) → glutamate + hexaglutamyl-folate(THF) | lysosome | 3.4.19.9 | Ggh | -
MAR08138: gamma-glutamyl hydrolase (hexaglutamyl-folate(THF)) | H2O + hexaglutamyl-folate(THF) → glutamate + pentaglutamyl-folate(THF) | lysosome | 3.4.19.9 | Ggh | -
MAR08133: tetrahydropteroyl-poly-gamma-glutamate gamma-glutamylhydrolase | 4 H2O + pentaglutamyl-folate(THF) → 4 glutamate + THF | lysosome | 3.4.19.9 | Ggh | -
MAR08143: 5-Formyltetrahydrofolate cyclo-ligase (ADP-forming) | 5-formyl-THF + ATP → 5,10-methenyl-THF + ADP + Pi | cytosol | 6.3.3.2 | Mthfs | -
MAR08758: formate:NAD+ oxidoreductase | formate + NAD+ → CO2 + NADH | cytosol | 1.5.1.6 | Aldh1l2 or Aldh1l1 | -
MAR09726: 5-Formyltetrahydrofolate:L-glutamate N-formiminotransferase | 5-formyl-THF + glutamate → H+ + THF + N-formyl-L-glutamate | cytosol | 2.1.2.5 | Ftcd | -